# DNA damage response > homologous recombination repair (HR) > single-strand annealing (SSA) pathway

Organism: Cardamine hirsuta
Source: MapMan bin assignment (PLAZA 5.0)

DNA damage response > homologous recombination repair (HR) > single-strand annealing (SSA) pathway > protein factor (RAD51B) (1):
- CARHR121570

DNA damage response > homologous recombination repair (HR) > single-strand annealing (SSA) pathway > protein factor (RAD51D) (1):
CARHR007550

DNA damage response > homologous recombination repair (HR) > single-strand annealing (SSA) pathway > protein factor (XRCC2) (1):
CARHR278490

Identifier: 14.3.8
Parent bin: DNA damage response > homologous recombination repair (HR)
Child terms with annotated genes: DNA damage response > homologous recombination repair (HR) > single-strand annealing (SSA) pathway > protein factor (RAD51B) (1); DNA damage response > homologous recombination repair (HR) > single-strand annealing (SSA) pathway > protein factor (RAD51D) (1); DNA damage response > homologous recombination repair (HR) > single-strand annealing (SSA) pathway > protein factor (XRCC2) (1)
